Lysine metabolism in Lachnospiraceae nov ERR1022436
Subsystem of AGORA2 Lachnospiraceae nov ERR1022436, a genome-scale metabolic model of Lachnospiraceae nov ERR1022436, version 2.01. It holds 6 reactions and 5 genes.
Reactions are grouped by the subsystem they have in other AGORA2 strains.

1. N-acetyl-L,L-diaminopimelate deacetylase, EC 3.5.1.47
   H2O + N6-Acetyl-LL-2,6-diaminoheptanedioate <-> LL-2,6-Diaminoheptanedioate + Acetate  (cytoplasm)
   Genes: ERR1022436.contigs.RAST.CDS.1670

2. L,L-diaminopimelate aminotransferase, EC 2.6.1.83
   LL-2,6-Diaminoheptanedioate + 2-Oxoglutarate <-> L-glutamate + H2O + H+ + 2,3,4,5-Tetrahydrodipicolinate  (cytoplasm)
   Genes: ERR1022436.contigs.RAST.CDS.2766

3. diaminopimelate epimerase, EC 5.1.1.7
   LL-2,6-Diaminoheptanedioate <-> meso-2,6-Diaminoheptanedioate  (cytoplasm)
   Genes: ERR1022436.contigs.RAST.CDS.3111

4. diaminopimelate decarboxylase, EC 4.1.1.20
   meso-2,6-Diaminoheptanedioate + H+ -> CO2 + L-lysine  (cytoplasm)
   Genes: ERR1022436.contigs.RAST.CDS.992

5. lysine decarboxylase, EC 4.1.1.18
   H+ + L-lysine -> 1,5-Diaminopentane + CO2  (cytoplasm)
   Genes: ERR1022436.contigs.RAST.CDS.399

6. L-2-Amino-6-oxopimelate conversion to 2,3,4,5-Tetrahydrodipicolinate (spontaneous)
   L-2-Amino-6-oxopimelate -> H2O + H+ + 2,3,4,5-Tetrahydrodipicolinate  (cytoplasm)

Genes: ERR1022436.contigs.RAST.CDS.2766, ERR1022436.contigs.RAST.CDS.1670, ERR1022436.contigs.RAST.CDS.992, ERR1022436.contigs.RAST.CDS.3111, ERR1022436.contigs.RAST.CDS.399